Organism: Cucumis sativus L.
Source: MapMan bin assignment (PLAZA 5.0)

Ribonucleoside-diphosphate reductase heterodimer (2):
CsaV3_3G027630 CsaV3_6G042080

Thymidylate synthase (1):
CsaV3_2G014940

MapMan bin: Nucleotide metabolism > deoxynucleotides > biosynthesis
Identifier: 6.3.1
Parent bin: Nucleotide metabolism > deoxynucleotides
Child terms with annotated genes: Nucleotide metabolism > deoxynucleotides > biosynthesis > ribonucleoside-diphosphate reductase heterodimer (2); Nucleotide metabolism > deoxynucleotides > biosynthesis > thymidylate synthase (1)
